MapMan bin: Amino acid metabolism > biosynthesis > glutamate family > glutamate-derived amino acids > proline > main pathway > pyrroline-5-carboxylate reductase
Species: Panicum hallii
Database: MapMan bin assignment (PLAZA 5.0)
Identifier: 4.1.1.1.4.1.2
Parent bin: Amino acid metabolism > biosynthesis > glutamate family > glutamate-derived amino acids > proline > main pathway

Genes assigned to this bin (1):
- Pahal.5G021000
